A KEGG organism pathway
Organism: Pseudomonas trivialis (Prokaryotes > Bacteria > other Gammaproteobacteria > Pseudomonas)
Derived from the reference map by orthology, which does not show that the pathway is active here.

Reaction sequence 1 (genes listed for only part of it):
1) Pyruvate => (R)-2-Methylmalate. Reaction R07399. No gene is listed for this step.
2) (R)-2-Methylmalate <=> 2-Methylmaleate. (R)-2-Methylmalate <=> 2-Methylmaleate + H2O (R03896, EC 4.2.1.35). Catalysed by 3-isopropylmalate/(R)-2-methylmalate dehydratase large subunit: AA957_23670; 3-isopropylmalate/(R)-2-methylmalate dehydratase small subunit: AA957_23675.
3) 2-Methylmaleate <=> D-erythro-3-Methylmalate. 2-Methylmaleate + H2O <=> D-erythro-3-Methylmalate (R03898, EC 4.2.1.35). Catalysed by 3-isopropylmalate/(R)-2-methylmalate dehydratase large subunit: AA957_23670; 3-isopropylmalate/(R)-2-methylmalate dehydratase small subunit: AA957_23675.
4) D-erythro-3-Methylmalate <=> 2-Oxobutanoate. 2-Oxobutanoate + CO2 + NADH + H+ <=> D-erythro-3-Methylmalate + NAD+ (R00994, EC 1.1.1.85). Catalysed by 3-isopropylmalate dehydrogenase: AA957_23685.

Further reactions:
Pyruvate => (S)-2-Acetolactate. (S)-2-Acetolactate + CO2 <=> 2 Pyruvate (R00226, EC 2.2.1.6). Catalysed by acetolactate synthase I/II/III large subunit: AA957_06600, AA957_18865; acetolactate synthase I/III small subunit: ilvH (AA957_18870).
Itaconate <=> Itaconyl-CoA. ATP + Itaconate + CoA <=> ADP + Orthophosphate + Itaconyl-CoA (R02404, EC 6.2.1.5). Catalysed by succinyl-CoA synthetase alpha subunit: AA957_05105; succinyl-CoA synthetase beta subunit: sucC (AA957_05110).

This pathway is C5-Branched dibasic acid metabolism - Pseudomonas trivialis.
KEGG pathway ptv00660
Class: Metabolism > Carbohydrate metabolism
